RNA biosynthesis > RNA polymerase II-dependent transcription > transcription initiation > TATA box-binding protein (TBP) regulation > NC2 regulator heterodimer > component beta
Lactuca sativa, MapMan bin assignment (PLAZA 5.0)

Identifier: 15.3.3.6.1.2
Parent bin: RNA biosynthesis > RNA polymerase II-dependent transcription > transcription initiation > TATA box-binding protein (TBP) regulation > NC2 regulator heterodimer

Genes assigned to this bin (2):
- Lsat_1_v5_gn_1_15700
- Lsat_1_v5_gn_4_111820
